A KEGG organism pathway
Organism: Cytobacillus pseudoceanisediminis (Prokaryotes > Bacteria > Bacilli > Cytobacillus)
Genes are placed on KEGG's reference pathway by orthology. The organism may not use every step.
Only part of this genome's gene assignments is listed here.

Reactions:
* Phenylacetic acid => Phenylacetyl-CoA. ATP + Phenylacetic acid + CoA <=> AMP + Diphosphate + Phenylacetyl-CoA (R02539, EC 6.2.1.30). Catalysed by phenylacetate-CoA ligase: M5V91_09425.
* Phenylacetyl-CoA => 2-(1,2-Epoxy-1,2-dihydrophenyl)acetyl-CoA. Phenylacetyl-CoA + Oxygen + NADPH + H+ <=> 2-(1,2-Epoxy-1,2-dihydrophenyl)acetyl-CoA + H2O + NADP+ (R09838, EC 1.14.13.149). Catalysed by ring-1,2-phenylacetyl-CoA epoxidase subunit PaaA: paaG (M5V91_09420); ring-1,2-phenylacetyl-CoA epoxidase subunit PaaB: paaB (M5V91_09415); ring-1,2-phenylacetyl-CoA epoxidase subunit PaaD: paaJ (M5V91_09405).
* 5-Carboxy-2-pentenoyl-CoA => (3S)-3-Hydroxyadipyl-CoA. 5-Carboxy-2-pentenoyl-CoA + H2O <=> (3S)-3-Hydroxyadipyl-CoA (R06942, EC 4.2.1.17). Catalysed by enoyl-CoA hydratase: M5V91_09395.
* (3S)-3-Hydroxyadipyl-CoA => 3-Oxoadipyl-CoA. (3S)-3-Hydroxyadipyl-CoA + NAD+ <=> 3-Oxoadipyl-CoA + NADH + H+ (R06941, EC 1.1.1.157). Catalysed by 3-hydroxybutyryl-CoA dehydrogenase: M5V91_09385, M5V91_23105.
* Phenylpyruvate <=> L-Phenylalanine. L-Phenylalanine + 2-Oxoglutarate <=> Phenylpyruvate + L-Glutamate (R00694, EC 2.6.1.9). Catalysed by histidinol-phosphate aminotransferase: hisC (M5V91_01510), hisC (M5V91_09295).
* Phenylpyruvate => 2-Hydroxyphenylacetate. Phenylpyruvate + Oxygen <=> 2-Hydroxyphenylacetate + CO2 (R01372, EC 1.13.11.27). Catalysed by 4-hydroxyphenylpyruvate dioxygenase: hppD (M5V91_09300).
* D-Phenylalanine <=> Phenylpyruvate. D-Phenylalanine + 2-Oxoglutarate <=> Phenylpyruvate + D-Glutamate (R01582, EC 2.6.1.21). Catalysed by D-alanine transaminase: dat (M5V91_26725).
* L-Phenylalanine => Phenylpyruvate. L-Phenylalanine + H2O + Oxygen <=> Phenylpyruvate + Ammonia + Hydrogen peroxide (R00689, EC 1.4.3.2). Catalysed by L-amino-acid oxidase: M5V91_04540.
* 2-Phenylacetamide => Phenylacetic acid. 2-Phenylacetamide + H2O <=> Phenylacetic acid + Ammonia (R02540, EC 3.5.1.4). Catalysed by amidase: M5V91_16560.

The pathway described above: Phenylalanine metabolism - Cytobacillus pseudoceanisediminis
KEGG pathway cpss00360
Class: Metabolism > Amino acid metabolism
